Nitrotoluene degradation in unclassified Anaeroplasmataceae (metagenomic species pangenome msp_0826)
Subsystem of Gut microbiome atlas model msp_0826, a genome-scale metabolic model of unclassified Anaeroplasmataceae (metagenomic species pangenome msp_0826). It holds 3 reactions.
The model file names no subsystems; reactions are grouped by the subsystem or pathway that their identifiers have in BiGG, VMH, KEGG or MetaCyc, so a group may be only a fragment of its pathway.

- 2 NADPH + 2 H+ + Trinitrotoluene → H2O + 2 NADP + 4-Hydroxylamino-2,6-dinitrotoluene in the cytosol. rxn07804 (EC 1.-.-.-), no gene assigned.
- 2 NADH + 2 H+ + Trinitrotoluene → H2O + 2 NAD + 4-Hydroxylamino-2,6-dinitrotoluene in the cytosol. rxn07807 (EC 1.-.-.-), no gene assigned.
- 2 NADH + 2 H+ + Trinitrotoluene ⇌ H2O + 2 NAD + 2-Hydroxylamino-4,6-dinitrotoluene in the cytosol. rxn07832 (EC 1.-.-.-), no gene assigned.